Organism: Shewanella fodinae. Proteins placed by automatic annotation (unreviewed entries).

Sub-pathway: ADP-L-glycero-beta-D-manno-heptose from D-glycero-beta-D-manno-heptose 7-phosphate
Step 1 of 4: D-glycero-beta-D-manno-heptose-7-phosphate kinase (EC 2.7.1.167); D-glycero-beta-D-manno-heptose 1-phosphate adenylyltransferase (EC 2.7.7.70). Genes: hldE (EDC91_10397, A0A4R2FKU5)
  D-glycero-beta-D-manno-heptose 7-phosphate + ATP = D-glycero-beta-D-manno-heptose 1,7-bisphosphate + ADP + H(+) [RHEA:27473]
  D-glycero-beta-D-manno-heptose 1-phosphate + ATP + H(+) = ADP-D-glycero-beta-D-manno-heptose + diphosphate [RHEA:27465]

Pathway: ADP-L-glycero-beta-D-manno-heptose biosynthesis (nucleotide-sugar biosynthesis) in Shewanella fodinae.
